# Protein homeostasis > ubiquitin-proteasome system > ubiquitin-fold protein deconjugation > RUB deconjugation > deneddylase activities > hydrolase (UCH3)

Organism: Vanilla planifolia
Source: MapMan bin assignment (PLAZA 5.0)

Genes assigned to this bin (2):
- HPP92_002099
- HPP92_014688

Identifier: 19.2.3.3.2.2
Parent bin: Protein homeostasis > ubiquitin-proteasome system > ubiquitin-fold protein deconjugation > RUB deconjugation > deneddylase activities
